# Homologous recombination - Bacillus tropicus
KEGG pathway btro03440
Organism: Bacillus tropicus (Prokaryotes > Bacteria > Bacilli > Bacillus)
Genes are placed on KEGG's reference pathway by orthology. The organism may not use every step.
Only part of this genome's gene assignments is listed here.
Class: Genetic Information Processing > Replication and repair

Homologous recombination (HR) is essential for the accurate repair of DNA double-strand breaks (DSBs), potentially lethal lesions. HR takes place in the late S-G2 phase of the cell cycle and involves the generation of a single-stranded region of DNA, followed by strand invasion, formation of a Holliday junction, DNA synthesis using the intact strand as a template, branch migration and resolution. It is investigated that RecA/Rad51 family proteins play a central role. The breast cancer susceptibility protein Brca2 and the RecQ helicase BLM (Bloom syndrome mutated) are tumor suppressors that maintain genome integrity, at least in part, through HR.

## Genes
  pnp (FJR70_12420): polyribonucleotide nucleotidyltransferase [K00962; EC 2.7.7.8]
  dnaB (FJR70_21530): replicative DNA helicase [K02314; EC 5.6.2.3]
  dnaG (FJR70_15255): DNA primase [K02316; EC 2.7.7.101]
  polA (FJR70_16670): DNA polymerase I [K02335; EC 2.7.7.7]
  dnaE (FJR70_16760): DNA polymerase III subunit alpha [K02337; EC 2.7.7.7]
  dnaN (FJR70_05710): DNA polymerase III subunit beta [K02338; EC 2.7.7.7]
  dnaN (FJR70_21640): DNA polymerase III subunit beta [K02338; EC 2.7.7.7]
  holA (FJR70_15405): DNA polymerase III subunit delta [K02340; EC 2.7.7.7]
  holB (FJR70_21820): DNA polymerase III subunit delta' [K02341; EC 2.7.7.7]
  FJR70_11250: 3'-5' exonuclease [K02342; EC 2.7.7.7]
  dnaX (FJR70_21755): DNA polymerase III subunit gamma/tau [K02343; EC 2.7.7.7]
  ssb (FJR70_21555): single-stranded DNA-binding protein [K03111]
  topB (FJR70_01960): DNA topoisomerase III [K03169; EC 5.6.2.1]
  topB (FJR70_24190): DNA topoisomerase III [K03169; EC 5.6.2.1]
  FJR70_29595: type IA DNA topoisomerase [K03169; EC 5.6.2.1]
  topB (FJR70_30180): DNA topoisomerase III [K03169; EC 5.6.2.1]
  FJR70_07540: exonuclease SbcD [K03547]
  FJR70_07895: exonuclease SbcCD subunit D [K03547]
  ruvA (FJR70_15905): holliday junction DNA helicase RuvA [K03550]
  ruvB (FJR70_15900): Holliday junction branch migration DNA helicase RuvB [K03551; EC 5.6.2.4]
  recX (FJR70_24615): regulatory protein [K03565]
  FJR70_15760: ATP-dependent RecD-like DNA helicase [K03581; EC 3.1.11.5]
  recO (FJR70_15270): DNA repair protein RecO (recombination protein O) [K03584]
  recF (FJR70_21650): DNA replication and repair protein RecF [K03629]
  recN (FJR70_14645): DNA repair protein RecN (Recombination protein N) [K03631]
  FJR70_00145: ATP-dependent DNA helicase RecQ [K03654; EC 5.6.2.4]
  recQ (FJR70_05085): DNA helicase RecQ [K03654; EC 5.6.2.4]
  recG (FJR70_12670): ATP-dependent DNA helicase RecG [K03655; EC 5.6.2.4]
  FJR70_05105: DNA helicase UvrD [K03657; EC 5.6.2.4]
  pcrA (FJR70_23500): DNA helicase PcrA [K03657; EC 5.6.2.4]
  FJR70_28345: ATP-dependent helicase [K03657; EC 5.6.2.4]
  recU (FJR70_00480): recombination protein U [K03700]
  FJR70_12475: PolC-type DNA polymerase III [K03763; EC 2.7.7.7]
  priA (FJR70_12740): primosomal protein N' [K04066; EC 5.6.2.4]
  recR (FJR70_21765): recombination protein RecR [K06187]
  recJ (FJR70_15835): single-stranded-DNA-specific exonuclease [K07462; EC 3.1.-.-]
  dnaI (FJR70_16630): primosomal protein DnaI [K11144]
  addA (FJR70_27905): helicase-exonuclease AddAB subunit AddA [K16898; EC 5.6.2.4, 3.1.-.-]
  addB (FJR70_27900): helicase-exonuclease AddAB subunit AddB [K16899; EC 5.6.2.4, 3.1.-.-]
